Coenzyme metabolism > tetrahydrofolate metabolism > folyl-polyglutamate synthetase
Arabidopsis thaliana, MapMan bin assignment (MapMan store resource 532)

Identifier: 7.5.6
Parent bin: Coenzyme metabolism > tetrahydrofolate metabolism

Genes assigned to this bin (3):
- DFB (DHFS-FPGS homolog B)
- DFC (DHFS-FPGS homolog C)
- DFD (DHFS-FPGS homolog D)
